Protein biosynthesis > ribosome biogenesis > rRNA biosynthesis > post-transcriptional rRNA modification > methylation > C/D small nucleolar ribonucleoprotein (snoRNP) rRNA methylation complex > snoRNP scaffold component Nop58
Setaria viridis, MapMan bin assignment (PLAZA 5.0)

Identifier: 17.1.1.2.1.5.3
Parent bin: Protein biosynthesis > ribosome biogenesis > rRNA biosynthesis > post-transcriptional rRNA modification > methylation > C/D small nucleolar ribonucleoprotein (snoRNP) rRNA methylation complex

Genes assigned to this bin (2):
- LOC117837411 (probable nucleolar protein 5-2)
- LOC117837412 (probable nucleolar protein 5-2)
